L-leucine biosynthesis in Pseudomonas abyssi

Class: Amino-acid biosynthesis. Proteins placed by automatic annotation (unreviewed entries).

Sub-pathway: L-leucine from 3-methyl-2-oxobutanoate
Step 1 of 4: 2-isopropylmalate synthase (EC 2.3.3.13). Genes: leuA (CNQ84_05805, A0A2A3MKH9), leuA (CNQ84_02500, A0A2A3MN92), leuA (ASB58_17140, A0A395QYR0), leuA (ASB58_12820, A0A395R3R0), leuA (ASB58_01590, A0A395R8I7)
  3-methyl-2-oxobutanoate + acetyl-CoA + H2O = (2S)-2-isopropylmalate + CoA + H(+) [RHEA:21524]
Step 2 of 4: 3-isopropylmalate dehydratase (EC 4.2.1.33). Genes: leuD (CNQ84_09975, A0A2A3MHT9), leuC (CNQ84_09970, A0A2A3MHY0), leuC (ASB58_14780, A0A395R0H3), leuD (ASB58_14775, A0A395R0H6), leuC (ASB58_05245, A0A395R9G1)
  (2R,3S)-3-isopropylmalate = (2S)-2-isopropylmalate [RHEA:32287]
Step 3 of 4: 3-isopropylmalate dehydrogenase (EC 1.1.1.85). Genes: leuB (CNQ84_09980, A0A2A3MI10), leuB (ASB58_05255, A0A395R9M6)
  (2R,3S)-3-isopropylmalate + NAD(+) = 4-methyl-2-oxopentanoate + CO2 + NADH [RHEA:32271]
Step 4 of 4: branched-chain-amino-acid transaminase (EC 2.6.1.42). Genes: ilvE (CNQ84_02675, A0A2A3MMA2)
  L-leucine + 2-oxoglutarate = 4-methyl-2-oxopentanoate + L-glutamate [RHEA:18321]
  L-isoleucine + 2-oxoglutarate = (S)-3-methyl-2-oxopentanoate + L-glutamate [RHEA:24801]
  L-valine + 2-oxoglutarate = 3-methyl-2-oxobutanoate + L-glutamate [RHEA:24813]

Not placed at a step:
Other members. Genes: leuD (ASB58_05250, A0ACD6B3F8), ilvE (ASB58_02270, A0ACD6B4M0)
